L-histidine biosynthesis in Microlunatus soli

Class: Amino-acid biosynthesis. Proteins placed by automatic annotation (unreviewed entries).

Sub-pathway: L-histidine from 5-phospho-alpha-D-ribose 1-diphosphate
Step 1 of 9: ATP phosphoribosyltransferase (EC 2.4.2.17). Genes: hisG (SAMN04489812_4272, A0A1H1XWR6)
  1-(5-phospho-beta-D-ribosyl)-ATP + diphosphate = 5-phospho-alpha-D-ribose 1-diphosphate + ATP [RHEA:18473]
Step 2 of 9: phosphoribosyl-ATP diphosphatase (EC 3.6.1.31). Genes: hisE (SAMN04489812_4271, A0A1H1XW44)
  1-(5-phospho-beta-D-ribosyl)-ATP + H2O = 1-(5-phospho-beta-D-ribosyl)-5'-AMP + diphosphate + H(+) [RHEA:22828]
Step 3 of 9: phosphoribosyl-AMP cyclohydrolase (EC 3.5.4.19); phosphoribosyl-ATP diphosphatase (EC 3.6.1.31). Genes: hisI (SAMN04489812_5640, A0A1H2A3A2)
  1-(5-phospho-beta-D-ribosyl)-5'-AMP + H2O = 1-(5-phospho-beta-D-ribosyl)-5-[(5-phospho-beta-D-ribosylamino)methylideneamino]imidazole-4-carboxamide [RHEA:20049]
  1-(5-phospho-beta-D-ribosyl)-ATP + H2O = 1-(5-phospho-beta-D-ribosyl)-5'-AMP + diphosphate + H(+) [RHEA:22828]
Step 4 of 9: 1-(5-phosphoribosyl)-5-[(5-phosphoribosylamino)methylideneamino]imidazole-4-carboxamide isomerase (EC 5.3.1.16). Genes: hisA (SAMN04489812_5693, A0A1H2A7F4)
  1-(5-phospho-beta-D-ribosyl)-5-[(5-phospho-beta-D-ribosylamino)methylideneamino]imidazole-4-carboxamide = 5-[(5-phospho-1-deoxy-D-ribulos-1-ylimino)methylamino]-1-(5-phospho-beta-D-ribosyl)imidazole-4-carboxamide [RHEA:15469]
Step 5 of 9: imidazole glycerol-phosphate synthase (EC 4.3.2.10). Genes: hisF (SAMN04489812_5130, A0A1H1ZCI8)
  5-[(5-phospho-1-deoxy-D-ribulos-1-ylimino)methylamino]-1-(5-phospho-beta-D-ribosyl)imidazole-4-carboxamide + L-glutamine = D-erythro-1-(imidazol-4-yl)glycerol 3-phosphate + 5-amino-1-(5-phospho-beta-D-ribosyl)imidazole-4-carboxamide + L-glutamate + H(+) [RHEA:24793]
Step 5 of 9: imidazole glycerol-phosphate synthase (EC 4.3.2.10); glutaminase (EC 3.5.1.2). Genes: hisH (SAMN04489812_5682, A0A1H2A616)
  5-[(5-phospho-1-deoxy-D-ribulos-1-ylimino)methylamino]-1-(5-phospho-beta-D-ribosyl)imidazole-4-carboxamide + L-glutamine = D-erythro-1-(imidazol-4-yl)glycerol 3-phosphate + 5-amino-1-(5-phospho-beta-D-ribosyl)imidazole-4-carboxamide + L-glutamate + H(+) [RHEA:24793]
  L-glutamine + H2O = L-glutamate + NH4(+) [RHEA:15889]
Step 6 of 9: imidazoleglycerol-phosphate dehydratase (EC 4.2.1.19). Genes: hisB (SAMN04489812_5681, A0A1H2A5Z6)
  D-erythro-1-(imidazol-4-yl)glycerol 3-phosphate = 3-(imidazol-4-yl)-2-oxopropyl phosphate + H2O [RHEA:11040]
Step 7 of 9: histidinol-phosphate transaminase (EC 2.6.1.9). Genes: hisC (SAMN04489812_1981, A0A1H1SEF3), hisC (SAMN04489812_5680, A0A1H2A5J4)
  L-histidinol phosphate + 2-oxoglutarate = 3-(imidazol-4-yl)-2-oxopropyl phosphate + L-glutamate [RHEA:23744]
Step 9 of 9: histidinol dehydrogenase (EC 1.1.1.23). Genes: hisD (SAMN04489812_5679, A0A1H2A5K6)
  L-histidinol + 2 NAD(+) + H2O = L-histidine + 2 NADH + 3 H(+) [RHEA:20641]

Not placed at a step:
Other members. Genes: SAMN04489812_1657 (A0A1H1RI60), SAMN04489812_1767 (A0A1H1RW16), SAMN04489812_5980 (A0A1H2AJC3)
